DNA replication - Agrococcus sp. SGAir0287
KEGG pathway agg03030
Organism: Agrococcus sp. SGAir0287 (Prokaryotes > Bacteria > Actinomycetota > Agrococcus)
The steps and any description are KEGG's general ones. This genome's genes are matched to them by orthology.
Class: Genetic Information Processing > Replication and repair

A complex network of interacting proteins and enzymes is required for DNA replication. Generally, DNA replication follows a multistep enzymatic pathway. At the DNA replication fork, a DNA helicase (DnaB or MCM complex) precedes the DNA synthetic machinery and unwinds the duplex parental DNA in cooperation with the SSB or RPA. On the leading strand, replication occurs continuously in a 5 to 3 direction, whereas on the lagging strand, DNA replication occurs discontinuously by synthesis and joining of short Okazaki fragments. In prokaryotes, the leading strand replication apparatus consists of a DNA polymerase (pol III core), a sliding clamp (beta), and a clamp loader (gamma delta complex). The DNA primase (DnaG) is needed to form RNA primers. Normally, during replication of the lagging-strand DNA template, an RNA primer is removed either by an RNase H or by the 5 to 3 exonuclease activity of DNA pol I, and the DNA ligase joins the Okazaki fragments. In eukaryotes, three DNA polymerases (alpha, delta, and epsilon) have been identified. DNA primase forms a permanent complex with DNA polymerase alpha. PCNA and RFC function as a clamp and a clamp loader. FEN 1 and RNase H1 remove the RNA from the Okazaki fragments and DNA ligase I joins the DNA.

Genes
- C1N71_07130: DNA polymerase III subunit epsilon [K02342; EC 2.7.7.7]
- C1N71_10300: DNA polymerase III subunit epsilon [K02342; EC 2.7.7.7]
- C1N71_08695: DNA polymerase III subunit alpha [K02337; EC 2.7.7.7]
- C1N71_03085: DNA polymerase III subunit gamma and tau [K02343; EC 2.7.7.7]
- C1N71_03255: DNA polymerase III subunit delta' [K02341; EC 2.7.7.7]
- holA (C1N71_08485): DNA polymerase III subunit delta [K02340; EC 2.7.7.7]
- C1N71_00010: DNA polymerase III subunit beta [K02338; EC 2.7.7.7]
- dnaB (C1N71_14655): replicative DNA helicase [K02314; EC 5.6.2.3]
- C1N71_08345: DNA primase [K02316; EC 2.7.7.101]
- C1N71_05915: single-stranded DNA-binding protein [K03111]
- C1N71_10085: hypothetical protein [K03111]
- C1N71_14735: single-stranded DNA-binding protein [K03111]
- C1N71_08115: hypothetical protein [K03469; EC 3.1.26.4]
- C1N71_05585: ribonuclease HII [K03470; EC 3.1.26.4]
- C1N71_07475: DNA polymerase I [K02335; EC 2.7.7.7]
- C1N71_05740: NAD-dependent DNA ligase LigA [K01972; EC 6.5.1.2]
